One subsystem of AGORA2 Dyadobacter fermentans DSM 18053, a genome-scale metabolic model of Dyadobacter fermentans DSM 18053, version 2.01: 6 reactions and 4 genes.

reaction | equation | compartment | EC | gene rule | PMID
Inulin degradation by beta-2->1-fructanase | 29 H2O + Chicory inulin → 29 D-Fructose + D-glucose | cytosol | - | - | -
a-galactosidase (stachyose) | H2O + Stachyose ⇌ D-Galactose + Raffinose | cytosol | 3.2.1.22 | g.1690.peg.4715 | -
Raffinose galactohydrolase | H2O + Raffinose → D-Galactose + Sucrose | cytosol | 3.2.1.22 | g.1690.peg.4715 | -
sucrose hydrolyzing enzyme | H2O + Sucrose → D-Fructose + D-glucose | cytosol | 3.2.1.26 | g.1690.peg.1919 or g.1690.peg.210 | -
raffinose hydrolyzing enzyme | H2O + Raffinose → D-Fructose + Melibiose | cytosol | 3.2.1.26 | g.1690.peg.802 | -
a-galactosidase (melibiose) | H2O + Melibiose → D-Galactose + D-glucose | cytosol | 3.2.1.22 | g.1690.peg.4715 | -

Subsystem: Plant polysaccharide degradation